FoF1-type ATP synthase in Frischella perrara PEB0191

Genome GCF_000807275.1 (Gammaproteobacteria); 7 of 12 orthologous groups present.

- AtpA, FoF1-type ATP synthase, alpha subunit (COG0056; EC 7.1.2.2): FPB0191_RS10440 (WP_272866976.1, 514 aa)
- AtpD, FoF1-type ATP synthase, beta subunit (COG0055; EC 7.1.2.2): FPB0191_RS10430 (WP_039105932.1, 460 aa)
- AtpG, FoF1-type ATP synthase, gamma subunit (COG0224; EC 7.1.2.2): FPB0191_RS10435 (WP_039105934.1, 289 aa)
- AtpH, FoF1-type ATP synthase, delta subunit (COG0712; EC 7.1.2.2): FPB0191_RS10445 (WP_039105937.1, 177 aa)
- AtpC, FoF1-type ATP synthase, epsilon subunit (COG0355; EC 7.1.2.2): FPB0191_RS10425 (WP_039105931.1, 140 aa)
- AtpB, FoF1-type ATP synthase, membrane subunit a (COG0356; EC 7.1.2.2): FPB0191_RS10460 (WP_039105944.1, 261 aa)
- AtpF, FoF1-type ATP synthase, membrane subunit b or b' (COG0711; EC 7.1.2.2): FPB0191_RS10450 (WP_039105939.1, 156 aa)
Not found in this genome: AtpE (COG0636), AtpI (COG3312), AtpZ (COG5336), Atp1 (COG5756), AtpR (COG5757)
